Protein ubiquitination in Urocitellus parryii

Class: Protein modification. Proteins placed by automatic annotation (unreviewed entries).

Member: polynucleotide 5'-hydroxyl-kinase (EC 2.7.1.78). Genes: Nol9 (A0A8D2HLK3)
  a 5'-end dephospho-2'-deoxyribonucleoside-DNA + ATP = a 5'-end 5'-phospho-2'-deoxyribonucleoside-DNA + ADP + H(+) [RHEA:15669]
  a 5'-end dephospho-ribonucleoside-RNA + ATP = a 5'-end 5'-phospho-ribonucleoside-RNA + ADP + H(+) [RHEA:54580]
Member: small monomeric GTPase (EC 3.6.5.2). Genes: RAB40C (A0A8D2HR47)
  GTP + H2O = GDP + phosphate + H(+) [RHEA:19669]
Member: non-specific serine/threonine protein kinase (EC 2.7.11.1). Genes: DCAF1 (A0A8D2KPK1)
  L-threonyl-[protein] + ATP = O-phospho-L-threonyl-[protein] + ADP + H(+) [RHEA:46608]
  L-seryl-[protein] + ATP = O-phospho-L-seryl-[protein] + ADP + H(+) [RHEA:17989]
Member: polynucleotide 5'-hydroxyl-kinase (EC 2.7.1.78). Genes: Nol9 (A0A8D2HNT1)
  a 5'-end dephospho-ribonucleoside-RNA + ATP = a 5'-end 5'-phospho-ribonucleoside-RNA + ADP + H(+) [RHEA:54580]
  a 5'-end dephospho-2'-deoxyribonucleoside-DNA + ATP = a 5'-end 5'-phospho-2'-deoxyribonucleoside-DNA + ADP + H(+) [RHEA:15669]
Other members. Genes: RNF170 (A0A8D2GF35), HUWE1 (A0A8D2GI14), FBXO45 (A0A8D2GIQ9), RNF114 (A0A8D2GJ83), UBE4B (A0A8D2GM30), ASB8 (A0A8D2GMC1), NEURL2 (A0A8D2GMQ8), CUL2 (A0A8D2GNF0), KLHL15 (A0A8D2GNZ8), ASB1 (A0A8D2GP74), NEDD4 (A0A8D2GP79), HERC2 (A0A8D2GPD5), LOC113175931 (A0A8D2GPL6), ASB2 (A0A8D2GQ46), SPSB1 (A0A8D2GR99), DTX4 (A0A8D2GRF8), KLHL20 (A0A8D2GRT8), DDB1 (A0A8D2GRV4), Rnf168 (A0A8D2GS45), SMURF2 (A0A8D2GSK0), ZNRF3 (A0A8D2GSM6), TRAF6 (A0A8D2GSS0), PELI2 (A0A8D2GST3), TRIP12 (A0A8D2GSW9), ASB12 (A0A8D2GSX4), SOCS4 (A0A8D2GT62), MYCBP2 (A0A8D2GTK4), KEAP1 (A0A8D2GUL4), ASB16 (A0A8D2GVN0), SPOP (A0A8D2GWI7), SOCS3 (A0A8D2GX06), ITCH (A0A8D2GXP2), ANAPC5 (A0A8D2GY72), ANAPC16 (A0A8D2GYY8), SIAH1 (A0A8D2GZ69), SOCS1 (A0A8D2GZT3), MARCHF4 (A0A8D2GZU7), ASB10 (A0A8D2H058), RNF2 (A0A8D2H127), SOCS7 (A0A8D2H3L8), UBA6 (A0A8D2H456), UBE4A (A0A8D2H4Q7), SIAH3 (A0A8D2H4Y0), SMURF1 (A0A8D2H5X7), SOCS2 (A0A8D2H6T0), DCAF11 (A0A8D2H6Y4), ANAPC2 (A0A8D2H793), KLHL25 (A0A8D2H7G2), SYVN1 (A0A8D2H7L9), ENSUPAG00010006794.1 (A0A8D2H891), SPSB4 (A0A8D2H949), ENSUPAG00010008574.1 (A0A8D2H9K0), UBAC1 (A0A8D2H9L4), CUL5 (A0A8D2H9P4), ASB7 (A0A8D2HA98), ENSUPAG00010009600.1 (A0A8D2HAX9), SH3RF3 (A0A8D2HBP2), CUL4A (A0A8D2HC30), KCTD13 (A0A8D2HD78), PRKN (A0A8D2HD86), PELI3 (A0A8D2HDR7), Nol9 (A0A8D2HEB4), UHRF1 (A0A8D2HFA1), MIB1 (A0A8D2HG69), HECTD1 (A0A8D2HGJ6), ASB9 (A0A8D2HGP1), NEDD4L (A0A8D2HGR9), UBR5 (A0A8D2HHD4), PELI1 (A0A8D2HHK9), UHRF2 (A0A8D2HJ14), DCAF13 (A0A8D2HJI9), RNF43 (A0A8D2HJQ3), SPSB2 (A0A8D2HL43), UBE3A (A0A8D2HME7), FBXO5 (A0A8D2HN75), SIAH2 (A0A8D2HNB7), RNF138 (A0A8D2HNY5), SOCS6 (A0A8D2HP75), KCTD11 (A0A8D2HPE3), FBXO43 (A0A8D2HPU4), FBXO31 (A0A8D2HPY6), RNF41 (A0A8D2HQ03), RNF20 (A0A8D2HQ41), HECW1 (A0A8D2HQ50), KCTD21 (A0A8D2HQ94), WWP1 (A0A8D2HQB4), RNF125 (A0A8D2HQM9), ASB3 (A0A8D2HQP3), ASB11 (A0A8D2HR70), RING1 (A0A8D2HRE1), UBR1 (A0A8D2HRM2), UBR4 (A0A8D2HRR7), FBXO25 (A0A8D2HSN4), MYLIP (A0A8D2HTB6), SH3RF1 (A0A8D2HTV9), CBLB (A0A8D2HUE8), RNF126 (A0A8D2HUV8), SKP1 (A0A8D2HV05), CUL3 (A0A8D2HVK5), ASB15 (A0A8D2HVY0), DTX2 (A0A8D2HVZ5), RNF166 (A0A8D2HVZ7), CBLL1 (A0A8D2HW96), MKRN1 (A0A8D2HWR4), ASB14 (A0A8D2HWU0), MARCHF9 (A0A8D2HWY5), UBR2 (A0A8D2HXF6), KLHL17 (A0A8D2HXK2), RNF182 (A0A8D2HXT8), RNF8 (A0A8D2HYN5), ASB4 (A0A8D2HZ40), SPSB3 (A0A8D2HZD5), ASB17 (A0A8D2HZE4), KLHL3 (A0A8D2I055), TULP4 (A0A8D2I079), MIB2 (A0A8D2I111), FBXL5 (A0A8D2I2A7), ANAPC4 (A0A8D2I2L1), ASB6 (A0A8D2I3P6), DTX3 (A0A8D2I420), ASB18 (A0A8D2I633), CBL (A0A8D2I641), RBCK1 (A0A8D2I780), DZIP3 (A0A8D2I8D1), ASB13 (A0A8D2I925), KLHL36 (A0A8D2I9C1), RNF5 (A0A8D2I9L8), ASB5 (A0A8D2I9Q5), RNF40 (A0A8D2I9Y7), HECW2 (A0A8D2IAF7), TNFAIP1 (A0A8D2IAZ1), FBXO11 (A0A8D2IC84), MARCHF11 (A0A8D2ICT9), CUL1 (A0A8D2ID10), RNF185 (A0A8D2IDA5), DTX3L (A0A8D2IDF7), WWP2 (A0A8D2IEP1), CBLC (A0A8D2IFY3), RAD18 (A0A8D2IHP9), CISH (A0A8D2II48), UBR7 (A0A8D2IIC7), CRBN (A0A8D2IIV2), KCTD10 (A0A8D2IIZ6), UBA7 (A0A8D2IJJ1), CHFR (A0A8D2IKS8), WSB1 (A0A8D2IMY9), SHARPIN (A0A8D2ITL8), LTN1 (A0A8D2KD65), PRPF19 (A0A8D2KDA7), FBXO32 (A0A8D2KG68), DTX1 (A0A8D2KG76), UBA1 (A0A8D2KGQ3), UBR3 (A0A8D2KGX1), KLHL22 (A0A8D2KHV8), RNF146 (A0A8D2KNA3), SOCS5 (A0A8D2KNH2)
